Organism: Cryomorpha ignava. Proteins placed by automatic annotation (unreviewed entries).

Sub-pathway: L-serine from 3-phospho-D-glycerate
Step 2 of 3: phosphoserine transaminase (EC 2.6.1.52). Genes: serC (G3O08_14315, A0A7K3WT13)
  O-phospho-L-serine + 2-oxoglutarate = 3-phosphooxypyruvate + L-glutamate [RHEA:14329]
  4-(phosphooxy)-L-threonine + 2-oxoglutarate = (R)-3-hydroxy-2-oxo-4-phosphooxybutanoate + L-glutamate [RHEA:16573]

Pathway: L-serine biosynthesis (amino-acid biosynthesis) in Cryomorpha ignava.
